Organism: Kushneria konosiri. Proteins placed by automatic annotation (unreviewed entries).

Sub-pathway: dUMP from dCTP (dUTP route)
Step 1 of 2: dCTP deaminase (EC 3.5.4.13). Genes: dcd (B9G99_10720, A0A2Z2H746)
  dCTP + H2O + H(+) = dUTP + NH4(+) [RHEA:22680]
Step 2 of 2: dUTP diphosphatase (EC 3.6.1.23). Genes: dut (B9G99_02850, A0A2Z2H5A8)
  dUTP + H2O = dUMP + diphosphate + H(+) [RHEA:10248]

Pathway: dUMP biosynthesis (pyrimidine metabolism) in Kushneria konosiri.
